# Protein homeostasis > ubiquitin-proteasome system > ubiquitin-fold protein conjugation > ubiquitin conjugation (ubiquitylation) > ubiquitin-ligase E3 activities > RING-domain E3 ligase activities > E3 ubiquitin ligase (SINA)

Organism: Brassica napus
Source: MapMan bin assignment (PLAZA 5.0)

Genes assigned to this bin (46):
A01p19300, A02p13680, A02p21540, A02p21600, A02p21750, A03p23510, A03p23520, A03p38350, A04p00930, A04p02750, A04p11030, A04p11090, A04p15330, A04p31960, A05p14370, A07p14100, A07p19520, A07p23840, A07p25750, A07p33480, A07p33500, A07p36020, A08p20330, A09p48920, A09p50860,
C01p24250, C03p28050, C03p46550, C04p31090, C04p34330, C04p44770, C04p44810, C04p49560, C04p69440, C06p17960, C06p19350, C06p25050, C06p27970, C06p39870, C06p39890, C06p43410, C07p20760, C07p55790, C08p10400, C08p31280, C08p33600

Identifier: 19.2.2.1.4.3.5
Parent bin: Protein homeostasis > ubiquitin-proteasome system > ubiquitin-fold protein conjugation > ubiquitin conjugation (ubiquitylation) > ubiquitin-ligase E3 activities > RING-domain E3 ligase activities
